primary hyperoxaluria type 1 pathway
Sus scrofa, Rat Genome Database Pathway Ontology annotations

Hyperoxaluria results from alteration in the glyoxylate metabolic pathway. Type 1 is due to mutations in the alanine-glyoxylate aminotransferase (AGXT) enzyme.

Identifier: PW:0001782
Synonyms: primary hyperoxaluria type 1 disease pathway
Parent terms: is a primary hyperoxaluria pathway
Evidence codes: ISO sequence orthology

Genes annotated directly: ISO from SMPDB (5):
AARS1 AARS2 AGXT GPT PC
